Organism: Faecalibacterium duncaniae. Proteins placed by automatic annotation (unreviewed entries).

Sub-pathway: (S)-dihydroorotate from bicarbonate
Step 1 of 3: carbamoyl-phosphate synthase (glutamine-hydrolyzing) (EC 6.3.5.5); glutaminase (EC 3.5.1.2). Genes: carA (FAEPRAA2165_00328, C7H234)
  hydrogencarbonate + L-glutamine + 2 ATP + H2O = carbamoyl phosphate + L-glutamate + 2 ADP + phosphate + 2 H(+) [RHEA:18633]
  L-glutamine + H2O = L-glutamate + NH4(+) [RHEA:15889]
Step 1 of 3: carbamoyl-phosphate synthase (glutamine-hydrolyzing) (EC 6.3.5.5); carbamoyl-phosphate synthase (ammonia) (EC 6.3.4.16). Genes: carB (FAEPRAA2165_00327, C7H233)
  hydrogencarbonate + L-glutamine + 2 ATP + H2O = carbamoyl phosphate + L-glutamate + 2 ADP + phosphate + 2 H(+) [RHEA:18633]
  hydrogencarbonate + NH4(+) + 2 ATP = carbamoyl phosphate + 2 ADP + phosphate + 2 H(+) [RHEA:18029]

Sub-pathway: orotate from (S)-dihydroorotate (NAD(+) route)
Step 1 of 1: dihydroorotate dehydrogenase (NAD(+)) (EC 1.3.1.14). Genes: pyrD (FAEPRAA2165_00330, C7H236)
  (S)-dihydroorotate + NAD(+) = orotate + NADH + H(+) [RHEA:13513]
  (S)-dihydroorotate + A = orotate + AH2 [RHEA:18073]

Sub-pathway: UMP from orotate
Step 1 of 2: orotate phosphoribosyltransferase (EC 2.4.2.10). Genes: pyrE (FAEPRAA2165_00329, C7H235)
  orotidine 5'-phosphate + diphosphate = orotate + 5-phospho-alpha-D-ribose 1-diphosphate [RHEA:10380]
Step 2 of 2: orotidine-5'-phosphate decarboxylase (EC 4.1.1.23). Genes: pyrF (FAEPRAA2165_00332, C7H238)
  orotidine 5'-phosphate + H(+) = UMP + CO2 [RHEA:11596]

Not placed at a step:
Other members. Genes: FAEPRAA2165_02458 (C7H823)

Pathway: UMP biosynthesis via de novo pathway (pyrimidine metabolism) in Faecalibacterium duncaniae.
